Organism: Spirodela polyrhiza
Source: MapMan bin assignment (PLAZA 5.0)

Genes assigned to this bin (1):
- Spipo9G0012000

MapMan bin: Cell cycle organisation > mitosis and meiosis > meiotic recombination > meiotic crossover > RTR Holliday junction dissolution complex > non-catalytic accessory component RMI2
Identifier: 13.3.5.5.3.4
Parent bin: Cell cycle organisation > mitosis and meiosis > meiotic recombination > meiotic crossover > RTR Holliday junction dissolution complex
